Phospholipid metabolism in Butyrivibrio fibrisolvens

Class: Lipid metabolism. Proteins placed by automatic annotation (unreviewed entries).

Member: acyl phosphate:glycerol-3-phosphate acyltransferase (EC 2.3.1.275). Genes: plsY (CPT75_15865, A0A317G711)
  an acyl phosphate + sn-glycerol 3-phosphate = a 1-acyl-sn-glycero-3-phosphate + phosphate [RHEA:34075]
Member: phosphate acyltransferase (EC 2.3.1.274). Genes: plsX (CPT75_16025, A0A317G5Y2)
  a fatty acyl-[ACP] + phosphate = an acyl phosphate + holo-[ACP] [RHEA:42292]
